triacylglycerol degradation

Organism: Solanum tuberosum
Source: PotatoCyc_SGN Gramene table (computationally predicted pathway/genome database)

Identifier: LIPAS-PWY
Synonyms: triacylglyceride degradation; triacylglycerol hydrolysis; lipolysis
Pathway class: Fatty Acid and Lipid Degradation
Linked pathways: a 1-monoglyceride -> monoacylglycerol metabolism; a triglyceride -> triacylglycerol biosynthesis
Evidence in the reference record: computational

Summary (from the reference record of this pathway):
Triacylglycerol (TAG) degradation is critical to many plants for which lipids rather than carbohydrates are the major seed storage reserves. The breakdown of the seed storage lipid provides carbon skeletons and energy that can drive postgerminative plant growth before the plant root system and photosynthetic capacity are fully established. TAG degradation occurs in the seed oil body where TAG is deposited and stored. The liberated free fatty acids are transported to glyoxysomes where they are converted to acetyl-CoAs via the beta oxidation pathway (fatty acid β-oxidation II (peroxisome)). The acetyl-CoAs are eventually converted to carbohydrates via glyoxylate cycle (superpathway of glyoxylate cycle and fatty acid degradation). It is generally thought that the hydrolytic attack of TAG primarily occurs at the sn-1 or sn-3 positions but not the sn-2 position. Sn-2 monoacylglycerols are naturally racemized to sn-1 monoacylglycerols to be completely hydrolyzed by monoacylglycerol lipases (pg255 in). Despite the importance of the pathway for plants, there is still not much known about the plant enzymes and genes of the pathway, especially di- and mono-acylglycerol lipases. To date, only an Arabidopsis triacylglycerol lipase has been biochemically and genetically proven to play a role in the breakdown of seed storage TAG during seed germination.

Reaction steps:
1. a triacyl-sn-glycerol + H2O => a 1,2-diacyl-sn-glycerol + a fatty acid + H+ (EC 3.1.1.34, 3.1.1.3; TRIACYLGLYCEROL-LIPASE-RXN)
   enzyme: LIPASE, encoded by SGNU274761, SGNU276223, SGNU270475, SGNU292024, SGNU269325, SGNU269326, SGNU276513, SGNU278431, SGNU287832, SGNU282394, SGNU270477, SGNU289055, SGNU273946, SGNU269328, SGNU287830, SGNU280412, SGNU287328, SGNU270474, SGNU288850, SGNU287327, SGNU282520, SGNU282888, SGNU294755, SGNU277367, SGNU281205, SGNU291341, SGNU270476, SGNU269327, SGNU270478, SGNU287831
   enzyme: TRIACYLGLYCEROL LIPASE, encoded by SGNU278196
2. a 1,2-diacyl-sn-glycerol + H2O => a 2-acylglycerol + a fatty acid + H+ (EC 3.1.1.116, 3.1.1.79, 3.1.1.34; RXN-1602)
   no enzyme is linked to this step in the database
3. a 2-acylglycerol + H2O => glycerol + a fatty acid + H+ (EC 3.1.1.23, 3.1.1.79; RXN-7952)
   no enzyme is linked to this step in the database

Genes (31): SGNU274761, SGNU276223, SGNU270475, SGNU292024, SGNU269325, SGNU269326, SGNU276513, SGNU278431, SGNU287832, SGNU282394, SGNU270477, SGNU289055, SGNU273946, SGNU269328, SGNU287830, SGNU280412, SGNU287328, SGNU270474, SGNU288850, SGNU287327, SGNU282520, SGNU282888, SGNU294755, SGNU277367, SGNU281205, SGNU291341, SGNU270476, SGNU269327, SGNU270478, SGNU278196, SGNU287831
